Organism: Thermogemmata fonticola. Proteins placed by automatic annotation (unreviewed entries).

Sub-pathway: adenosylcobalamin from cob(II)yrinate a,c-diamide
Step 2 of 7: corrinoid adenosyltransferase (EC 2.5.1.17). Genes: H0921_07115 (A0A7V8VD99)
  2 cob(II)yrinate a,c diamide + reduced [electron-transfer flavoprotein] + 2 ATP = 2 adenosylcob(III)yrinate a,c-diamide + 2 triphosphate + oxidized [electron-transfer flavoprotein] + 3 H(+) [RHEA:11528]
  2 cob(II)alamin + reduced [electron-transfer flavoprotein] + 2 ATP = 2 adenosylcob(III)alamin + 2 triphosphate + oxidized [electron-transfer flavoprotein] + 3 H(+) [RHEA:28671]

Not placed at a step:
Other members. Genes: cbiE (H0921_03290, A0A7V8VBV4)

Pathway: adenosylcobalamin biosynthesis (cofactor biosynthesis) in Thermogemmata fonticola.
